FMN biosynthesis in Flintibacter faecis

Class: Cofactor biosynthesis. Proteins placed by automatic annotation (unreviewed entries).

Sub-pathway: FMN from riboflavin (ATP route)
Step 1 of 1: riboflavin kinase (EC 2.7.1.26); FAD synthase (EC 2.7.7.2). Genes: ribF (H8S55_00820, A0A8J6IX23)
  riboflavin + ATP = FMN + ADP + H(+) [RHEA:14357]
  FMN + ATP + H(+) = FAD + diphosphate [RHEA:17237]
